Tetrahydrofolate biosynthesis in [Bacillus] selenitireducens MLS10

Class: Cofactor biosynthesis. Proteins placed by automatic annotation (unreviewed entries).

Sub-pathway: 2-amino-4-hydroxy-6-hydroxymethyl-7,8-dihydropteridine diphosphate from 7,8-dihydroneopterin triphosphate
Step 3 of 4: dihydroneopterin aldolase (EC 4.1.2.25). Genes: Bsel_0074 (D6XV66)
  7,8-dihydroneopterin = 6-hydroxymethyl-7,8-dihydropterin + glycolaldehyde [RHEA:10540]
Step 4 of 4: 2-amino-4-hydroxy-6-hydroxymethyldihydropteridine diphosphokinase (EC 2.7.6.3). Genes: Bsel_0075 (D6XV67)
  6-hydroxymethyl-7,8-dihydropterin + ATP = (7,8-dihydropterin-6-yl)methyl diphosphate + AMP + H(+) [RHEA:11412]

Sub-pathway: 7,8-dihydrofolate from 2-amino-4-hydroxy-6-hydroxymethyl-7,8-dihydropteridine diphosphate and 4-aminobenzoate
Step 1 of 2: dihydropteroate synthase (EC 2.5.1.15). Genes: Bsel_0073 (D6XV65)
  (7,8-dihydropterin-6-yl)methyl diphosphate + 4-aminobenzoate = 7,8-dihydropteroate + diphosphate [RHEA:19949]

Sub-pathway: 5,6,7,8-tetrahydrofolate from 7,8-dihydrofolate
Step 1 of 1: dihydrofolate reductase (EC 1.5.1.3). Genes: Bsel_1163 (D6Y175)
  (6S)-5,6,7,8-tetrahydrofolate + NADP(+) = 7,8-dihydrofolate + NADPH + H(+) [RHEA:15009]
